DTTP biosynthesis in Algoriphagus boseongensis

Class: Pyrimidine metabolism. Proteins placed by automatic annotation (unreviewed entries).

Member: thymidylate synthase (EC 2.1.1.45). Genes: thyA (DFQ04_1482, A0A4R6T8Q3)
  dUMP + (6R)-5,10-methylene-5,6,7,8-tetrahydrofolate = 7,8-dihydrofolate + dTMP [RHEA:12104]
